A KEGG organism pathway
Organism: Paraflavitalea soli (Prokaryotes > Bacteria > Bacteroidota > Paraflavitalea)
Projected from a reference pathway through KEGG orthologs, so not all of it need apply to this organism.

[Genes]
  mfd (D3H65_26440): transcription-repair coupling factor [K03723; EC 5.6.2.4]
  uvrA (D3H65_28715): excinuclease ABC subunit A [K03701]
  uvrA (D3H65_29140): excinuclease ABC subunit UvrA [K03701]
  uvrB (D3H65_23260): excinuclease ABC subunit UvrB [K03702]
  D3H65_26185: excinuclease ABC subunit C [K03703]
  D3H65_23335: ATP-dependent DNA helicase [K03657; EC 5.6.2.4]
  D3H65_01315: ATP-dependent helicase [K03657; EC 5.6.2.4]
  D3H65_23255: DNA polymerase I [K02335; EC 2.7.7.7]
  ligA (D3H65_24280): NAD-dependent DNA ligase LigA [K01972; EC 6.5.1.2]

This pathway is Nucleotide excision repair - Paraflavitalea soli.
KEGG pathway pseg03420
Class: Genetic Information Processing > Replication and repair
